Organism: Bacteroides intestinalis. Proteins placed by automatic annotation (unreviewed entries).

Sub-pathway: AMP from IMP
Step 1 of 2: adenylosuccinate synthase (EC 6.3.4.4). Genes: purA (EAJ06_07870, A0A3E4KQN1)
  IMP + L-aspartate + GTP = N(6)-(1,2-dicarboxyethyl)-AMP + GDP + phosphate + 2 H(+) [RHEA:15753]
Step 2 of 2: adenylosuccinate lyase (EC 4.3.2.2). Genes: EAJ06_15855 (A0A412NVQ2)
  N(6)-(1,2-dicarboxyethyl)-AMP = fumarate + AMP [RHEA:16853]
  (2S)-2-[5-amino-1-(5-phospho-beta-D-ribosyl)imidazole-4-carboxamido]succinate = 5-amino-1-(5-phospho-beta-D-ribosyl)imidazole-4-carboxamide + fumarate [RHEA:23920]

Pathway: AMP biosynthesis via de novo pathway (purine metabolism) in Bacteroides intestinalis.
